Valine, leucine and isoleucine degradation in Caldilinea aerophila DSM 14535 NBRC 104270
Subsystem of EMBL GEMs Caldilinea aerophila DSM 14535 NBRC 104270, a genome-scale metabolic model of Caldilinea aerophila DSM 14535 NBRC 104270. It holds 7 reactions and 6 genes.
The model file names no subsystems; reactions are grouped by the subsystem or pathway that their identifiers have in BiGG, VMH, KEGG or MetaCyc, so a group may be only a fragment of its pathway.

1. 3-hydroxyacyl-CoA dehydratase (3-hydroxyisobutyryl-CoA) (mitochondria) (ECOAH12), EC 4.2.1.17
   H2O + 2-Methylprop-2-enoyl-CoA -> (S)-3-Hydroxyisobutyryl-CoA  (cytosol)

2. 2 Methylprop 2 enoyl CoA  2 Methylbut 2 enoyl CoA (ECOAH9ir), EC 4.2.1.17
   H2O + Trans-2-Methylbut-2-enoyl-CoA <-> (S)-3-Hydroxy-2-methylbutyryl-CoA  (cytosol)

3. 3 hydroxyacyl CoA dehydrogenase  2 Methylacetoacetyl CoA (HACD9), EC 1.1.1.35
   Nicotinamide adenine dinucleotide + (S)-3-Hydroxy-2-methylbutyryl-CoA <-> H+ + Nicotinamide adenine dinucleotide - reduced + 2-Methyl-3-acetoacetyl-CoA  (cytosol)
   Genes: WP_014432352.1

4. 2-Methylacetyl-CoA thiolase (MACCOAT), EC 2.3.1.9
   Coenzyme A + 2-Methyl-3-acetoacetyl-CoA -> Acetyl-CoA + Propanoyl-CoA  (cytosol)
   Genes: WP_014432351.1

5. 2-oxoisovalerate dehydrogenase (acylating; 4-methyl-2-oxopentaoate) (OIVD1r), EC 1.2.1.25
   4-Methyl-2-oxopentanoate + Coenzyme A + Nicotinamide adenine dinucleotide -> CO2 + Nicotinamide adenine dinucleotide - reduced + Isovaleryl-CoA  (cytosol)
   Genes: WP_014431464.1 and WP_014431465.1 and WP_014433196.1 and WP_014435094.1

6. 2-oxoisovalerate dehydrogenase (acylating; 3-methyl-2-oxobutanoate) (OIVD2), EC 1.2.1.25
   3-Methyl-2-oxobutanoate + Coenzyme A + Nicotinamide adenine dinucleotide -> CO2 + Nicotinamide adenine dinucleotide - reduced + Isobutyryl-CoA  (cytosol)
   Genes: WP_014431464.1 and WP_014431465.1 and WP_014433196.1 and WP_014435094.1

7. 2-oxoisovalerate dehydrogenase (acylating; 3-methyl-2-oxopentanoate) (OIVD3), EC 1.2.1.25
   (S)-3-Methyl-2-oxopentanoate + Coenzyme A + Nicotinamide adenine dinucleotide -> CO2 + Nicotinamide adenine dinucleotide - reduced + 2-Methylbutanoyl-CoA  (cytosol)
   Genes: WP_014431464.1 and WP_014431465.1 and WP_014433196.1 and WP_014435094.1